Pentose and glucuronate interconversions - Citrobacter arsenatis
KEGG pathway cars00040
Organism: Citrobacter arsenatis (Prokaryotes > Bacteria > Enterobacteria > Citrobacter)
The steps and any description are KEGG's general ones. This genome's genes are matched to them by orthology.
Class: Metabolism > Carbohydrate metabolism

Glucuronate degradation, glucuronate => pyruvate + glyceraldehyde-3P (module M00061, complete in this genome)
1. D-Glucuronate <=> D-Fructuronate (R01482, EC 5.3.1.12). Catalysed by glucuronate isomerase: uxaC (E1B03_12990), uxaC (E1B03_22970).
2. D-Fructuronate <=> D-Mannonate. D-Mannonate + NAD+ <=> D-Fructuronate + NADH + H+ (R02454, EC 1.1.1.57). Catalysed by fructuronate reductase: E1B03_04105, E1B03_13000, E1B03_24930.
3. D-Mannonate <=> 2-Dehydro-3-deoxy-D-gluconate. D-Mannonate <=> 2-Dehydro-3-deoxy-D-gluconate + H2O (R05606, EC 4.2.1.8). Catalysed by mannonate dehydratase: uxuA (E1B03_04100), uxuA (E1B03_17845), uxuA (E1B03_24925); mannonate dehydratase: rspA (E1B03_12975).
4. 2-Dehydro-3-deoxy-D-gluconate <=> 2-Dehydro-3-deoxy-6-phospho-D-gluconate. ATP + 2-Dehydro-3-deoxy-D-gluconate <=> ADP + 2-Dehydro-3-deoxy-6-phospho-D-gluconate (R01541, EC 2.7.1.45). Catalysed by 2-dehydro-3-deoxygluconokinase: E1B03_25100, E1B03_25225.
5. 2-Dehydro-3-deoxy-6-phospho-D-gluconate <=> Pyruvate + D-Glyceraldehyde 3-phosphate. 2-Dehydro-3-deoxy-6-phospho-D-gluconate <=> D-Glyceraldehyde 3-phosphate + Pyruvate (R05605, EC 4.1.2.14). Catalysed by 2-dehydro-3-deoxyphosphogluconate aldolase / (4S)-4-hydroxy-2-oxoglutarate aldolase: E1B03_15945; 2-dehydro-3-deoxy-phosphogluconate aldolase: E1B03_25875.

Galacturonate degradation, bacteria, galacturonate => pyruvate + glyceraldehyde-3P (module M00631, complete in this genome)
1. D-Galacturonate <=> D-Tagaturonate (R01983, EC 5.3.1.12). Catalysed by glucuronate isomerase: uxaC.
2. D-Tagaturonate => D-Altronate. D-Altronate + NAD+ <=> D-Tagaturonate + NADH + H+ (R02555, EC 1.1.1.58). Catalysed by tagaturonate reductase: E1B03_04285, E1B03_13180.
3. D-Altronate => 2-Dehydro-3-deoxy-D-gluconate. D-Altronate <=> 2-Dehydro-3-deoxy-D-gluconate + H2O (R01540, EC 4.2.1.7). Catalysed by altronate hydrolase: E1B03_22965.
4. 2-Dehydro-3-deoxy-D-gluconate <=> 2-Dehydro-3-deoxy-6-phospho-D-gluconate. Reaction R01541 (E1B03_25100, E1B03_25225), as in step 4 of module M00061.
5. 2-Dehydro-3-deoxy-6-phospho-D-gluconate <=> Pyruvate + D-Glyceraldehyde 3-phosphate. Reaction R05605 (E1B03_15945, E1B03_25875), as in step 5 of module M00061.

Further reactions
  UDP-glucose <=> UDP-glucuronate. UDP-glucose + H2O + 2 NAD+ <=> UDP-glucuronate + 2 NADH + 2 H+ (R00286, EC 1.1.1.22). Catalysed by UDPglucose 6-dehydrogenase: E1B03_16935.
  Xylitol <=> D-Xylulose. Xylitol + NAD+ <=> D-Xylulose + NADH + H+ (R01896, EC 1.1.1.14). Catalysed by L-iditol 2-dehydrogenase: E1B03_11630.
  D-Xylulose <=> D-Xylulose 5-phosphate. ATP + D-Xylulose <=> ADP + D-Xylulose 5-phosphate (R01639, EC 2.7.1.17). Catalysed by xylulokinase: xylB (E1B03_25290).
  Pectin => Pectate. Pectin + n H2O <=> n Methanol + Pectate (R02362, EC 3.1.1.11). Catalysed by pectinesterase: E1B03_09025.
  D-Glucose 1-phosphate => UDP-glucose. UTP + D-Glucose 1-phosphate <=> Diphosphate + UDP-glucose (R00289, EC 2.7.7.9). Catalysed by UTP--glucose-1-phosphate uridylyltransferase: galU (E1B03_14805), galF (E1B03_17015).
  L-Gulonate <=> D-Fructuronate. L-Gulonate + NAD+ <=> D-Fructuronate + NADH + H+ (R10848, EC 1.1.1.380). Catalysed by L-gulonate 5-dehydrogenase: E1B03_12980.
  3-Dehydro-L-gulonate <=> (4R,5S)-4,5,6-Trihydroxy-2,3-dioxohexanoate. 3-Dehydro-L-gulonate + NAD+ <=> (4R,5S)-4,5,6-Trihydroxy-2,3-dioxohexanoate + NADH + H+ (R02637, EC 1.1.1.130). Catalysed by 3-dehydro-L-gulonate 2-dehydrogenase: E1B03_25335.
  3-Dehydro-L-gulonate <=> (4R,5S)-4,5,6-Trihydroxy-2,3-dioxohexanoate. 3-Dehydro-L-gulonate + NADP+ <=> (4R,5S)-4,5,6-Trihydroxy-2,3-dioxohexanoate + NADPH + H+ (R02639, EC 1.1.1.130). Catalysed by 3-dehydro-L-gulonate 2-dehydrogenase: E1B03_25335.
  3-Dehydro-L-gulonate => 3-Dehydro-L-gulonate 6-phosphate. 3-Dehydro-L-gulonate + ATP <=> 3-Dehydro-L-gulonate 6-phosphate + ADP (R07127, EC 2.7.1.53). Catalysed by L-xylulokinase: E1B03_06050, E1B03_25355.
  3-Dehydro-L-gulonate 6-phosphate => L-Xylulose 5-phosphate. 3-Dehydro-L-gulonate 6-phosphate + H+ <=> L-Xylulose 5-phosphate + CO2 (R07125, EC 4.1.1.85). Catalysed by 3-dehydro-L-gulonate-6-phosphate decarboxylase: ulaD (E1B03_03515), ulaD (E1B03_25360).
  L-Xylulose <=> L-Xylulose 5-phosphate. ATP + L-Xylulose <=> ADP + L-Xylulose 5-phosphate (R01901, EC 2.7.1.53). Catalysed by L-xylulokinase: E1B03_06050, E1B03_25355.
  L-Xylulose <=> L-Xylulose 1-phosphate. ATP + L-Xylulose <=> ADP + L-Xylulose 1-phosphate (R01902, EC 2.7.1.5). Catalysed by rhamnulokinase: rhaB (E1B03_01890).
  L-Xylulose 1-phosphate <=> Glycerone phosphate + Glycolaldehyde (R01785, EC 4.1.2.19). Catalysed by rhamnulose-1-phosphate aldolase: rhaD (E1B03_01880).
  2-Dehydro-3-deoxy-D-xylonate <=> Pyruvate. 2-Dehydro-3-deoxy-D-xylonate <=> Pyruvate + Glycolaldehyde (R01782, EC 4.1.2.28). Catalysed by 2-dehydro-3-deoxy-D-pentonate aldolase: E1B03_01925.
  D-Xylose <=> D-Xylulose (R01432, EC 5.3.1.5). Catalysed by xylose isomerase: xylA (E1B03_25295).
  D-Xylulose <=> D-Lyxose (R01898, EC 5.3.1.15). Catalysed by D-lyxose ketol-isomerase: E1B03_02900, E1B03_25740.
  5-Dehydro-4-deoxy-D-glucuronate <=> (4S)-4,6-Dihydroxy-2,5-dioxohexanoate (R04383, EC 5.3.1.17). Catalysed by 4-deoxy-L-threo-5-hexosulose-uronate ketol-isomerase: kduI (E1B03_21575).
  4-Deoxy-L-threo-hex-4-enopyranuronate <=> 5-Dehydro-4-deoxy-D-glucuronate (R13196, EC 4.2.99.25). Catalysed by unsaturated pyranuronate lyase: E1B03_21555.
  2-Dehydro-3-deoxy-D-gluconate <=> (4S)-4,6-Dihydroxy-2,5-dioxohexanoate. 2-Dehydro-3-deoxy-D-gluconate + NAD+ <=> (4S)-4,6-Dihydroxy-2,5-dioxohexanoate + NADH + H+ (R01542, EC 1.1.1.127). Catalysed by 2-dehydro-3-deoxy-D-gluconate 5-dehydrogenase: kduD (E1B03_11870), kduD (E1B03_21570).
  D-Ribulose 5-phosphate <=> D-Xylulose 5-phosphate (R01529, EC 5.1.3.1). Catalysed by ribulose-phosphate 3-epimerase: E1B03_24410.
  D-Arabinose <=> D-Ribulose (R01577, EC 5.3.1.3). Catalysed by L-fucose/D-arabinose isomerase: fucI (E1B03_21325).
  D-Ribulose <=> D-Ribulose 5-phosphate. ATP + D-Ribulose <=> ADP + D-Ribulose 5-phosphate (R01526, EC 2.7.1.16, 2.7.1.47). Catalysed by L-ribulokinase: araB (E1B03_04860); D-ribulokinase: E1B03_19665, E1B03_21305.
  D-Ribulose => D-Ribulose 1-phosphate. ATP + D-Ribulose <=> ADP + D-Ribulose 1-phosphate (R12695, EC 2.7.1.51). Catalysed by L-fuculokinase: fucK (E1B03_21335).
  D-Ribulose 1-phosphate <=> Glycerone phosphate + Glycolaldehyde (R12696, EC 4.1.2.17). Catalysed by L-fuculose-phosphate aldolase: fucA (E1B03_21295).
  L-Arabinose <=> L-Ribulose (R01761, EC 5.3.1.4). Catalysed by L-arabinose isomerase: E1B03_01910, araA (E1B03_04855).
  L-Ribulose <=> L-Ribulose 5-phosphate. ATP + L-Ribulose <=> ADP + L-Ribulose 5-phosphate (R02439, EC 2.7.1.16). Catalysed by L-ribulokinase: araB.
  L-Ribulose 5-phosphate <=> L-Xylulose 5-phosphate (R03244, EC 5.1.3.22). Catalysed by L-ribulose-5-phosphate 3-epimerase: E1B03_03520, E1B03_25365.
  L-Ribulose 5-phosphate <=> D-Xylulose 5-phosphate (R05850, EC 5.1.3.4). Catalysed by L-ribulose-5-phosphate 4-epimerase: E1B03_03525, araD (E1B03_04850), araD (E1B03_25370).

Compounds on the reference map, across all species
Pyruvate; 2-Oxoglutarate; UDP-glucose; D-Glucose 1-phosphate; Glycerone phosphate; Glycerol; UDP-glucuronate; D-Xylose; D-Glucuronate; D-Ribulose 5-phosphate; 2-Dehydro-3-deoxy-D-gluconate; D-Arabinose; D-Xylulose 5-phosphate; L-Arabinose; Glycolaldehyde; D-Ribulose; D-Xylulose; L-Xylulose; D-Galacturonate; Xylitol; 2,5-Dioxopentanoate; Pectate; Ribitol; D-Lyxose; D-Xylonate; L-Ribulose; D-Mannonate; L-Arabitol; D-Tagaturonate; 3-Dehydro-L-gulonate; Pectin; CDP-ribitol; L-Gulonate; D-Altronate; D-Fructuronate; D-Ribitol 5-phosphate; L-Ribulose 5-phosphate; L-Lyxose; D-Arabitol; D-Xylonolactone; Digalacturonate; L-Glyceraldehyde; D-Xylono-1,4-lactone; beta-D-Glucuronoside; L-Xylulose 5-phosphate; 2-Dehydro-3-deoxy-D-xylonate; 5-Dehydro-4-deoxy-D-glucuronate; (4S)-4,6-Dihydroxy-2,5-dioxohexanoate; (4R,5S)-4,5,6-Trihydroxy-2,3-dioxohexanoate; D-Glucuronate 1-phosphate; L-Xylonate; L-Lyxonate; 4-(4-Deoxy-alpha-D-gluc-4-enuronosyl)-D-galacturonate; L-Xylulose 1-phosphate; 3-Dehydro-L-gulonate 6-phosphate; L-Galactonate; 2-Dehydro-3-deoxy-L-galactonate; 3,6-Anhydro-alpha-L-galactopyranose; 3,6-Anhydro-L-galactonate; D-Ribulose 1-phosphate; 4-Deoxy-L-threo-hex-4-enopyranuronate

Modules complete in this genome
  Glucuronate degradation, glucuronate => pyruvate + glyceraldehyde-3P (M00061)
  Galacturonate degradation, bacteria, galacturonate => pyruvate + glyceraldehyde-3P (M00631)

Related pathways
  Glycolysis / Gluconeogenesis; Citrate cycle (TCA cycle); Pentose phosphate pathway; Galactose metabolism; Ascorbate and aldarate metabolism; Amino sugar and nucleotide sugar metabolism; Glycerolipid metabolism; Inositol phosphate metabolism; Riboflavin metabolism
